# alpha-Linolenic acid metabolism - Sphingobacterium multivorum
KEGG pathway smui00592
Organism: Sphingobacterium multivorum (Prokaryotes > Bacteria > Bacteroidota > Sphingobacterium)
Projected from a reference pathway through KEGG orthologs, so not all of it need apply to this organism.
Class: Metabolism > Lipid metabolism

Reactions:
  3-Oxo-OPC8-CoA => OPC6-CoA. OPC6-CoA + Acetyl-CoA <=> CoA + 3-Oxo-OPC8-CoA (R07891, EC 2.3.1.16). Catalysed by acetyl-CoA acyltransferase: I6J00_14620.
  3-Oxo-OPC6-CoA => OPC4-CoA. OPC4-CoA + Acetyl-CoA <=> CoA + 3-Oxo-OPC6-CoA (R07895, EC 2.3.1.16). Catalysed by acetyl-CoA acyltransferase: I6J00_14620.
  3-Oxo-OPC4-CoA => (+)-7-Isojasmonic acid CoA. (+)-7-Isojasmonic acid CoA + Acetyl-CoA <=> CoA + 3-Oxo-OPC4-CoA (R07899, EC 2.3.1.16). Catalysed by acetyl-CoA acyltransferase: I6J00_14620.
